Organism: Geomonas limicola. Proteins placed by automatic annotation (unreviewed entries).

Other members. Genes: acpP (GMLC_41250, A0A6V8NDC3)

Pathway: KDO(2)-lipid A biosynthesis (glycolipid biosynthesis) in Geomonas limicola.
